Regulon: Mapoly0008s0029 targets
Species: Marchantia polymorpha
Database: PlantRegMap
Family: MYB
Method: promoter scan with the factor's binding motif, no further support

Genes with the motif in their promoter (87):
Mapoly0001s0379, Mapoly0002s0152, Mapoly0002s0281, Mapoly0003s0242, Mapoly0003s0275, Mapoly0005s0111, Mapoly0005s0120, Mapoly0006s0124, Mapoly0007s0291, Mapoly0008s0066, Mapoly0008s0074, Mapoly0009s0176, Mapoly0010s0087, Mapoly0012s0033, Mapoly0012s0144, Mapoly0015s0040, Mapoly0015s0041, Mapoly0015s0051, Mapoly0015s0192, Mapoly0016s0108, Mapoly0016s0208, Mapoly0020s0030, Mapoly0021s0110, Mapoly0022s0127, Mapoly0024s0117,
Mapoly0025s0064, Mapoly0025s0098, Mapoly0026s0062, Mapoly0026s0108, Mapoly0029s0069, Mapoly0029s0142, Mapoly0030s0073, Mapoly0032s0045, Mapoly0035s0090, Mapoly0036s0002, Mapoly0036s0137, Mapoly0039s0014, Mapoly0040s0007, Mapoly0041s0017, Mapoly0043s0028, Mapoly0045s0010, Mapoly0045s0085, Mapoly0046s0070, Mapoly0047s0098, Mapoly0048s0043, Mapoly0053s0107, Mapoly0059s0084, Mapoly0060s0031, Mapoly0062s0038, Mapoly0064s0020,
Mapoly0066s0093, Mapoly0067s0037, Mapoly0068s0103, Mapoly0069s0005, Mapoly0075s0033, Mapoly0077s0007, Mapoly0077s0017, Mapoly0081s0010, Mapoly0088s0020, Mapoly0089s0066, Mapoly0091s0003, Mapoly0091s0004, Mapoly0091s0090, Mapoly0092s0064, Mapoly0097s0064, Mapoly0099s0037, Mapoly0102s0005, Mapoly0102s0055, Mapoly0120s0055, Mapoly0123s0037, Mapoly0126s0046, Mapoly0138s0010, Mapoly0142s0019, Mapoly0144s0028, Mapoly0152s0032,
Mapoly0158s0006, Mapoly0161s0039, Mapoly0163s0004, Mapoly0169s0022, Mapoly0172s0003, Mapoly0172s0006, Mapoly0179s0008, Mapoly0193s0014, Mapoly0260s0002, Mapoly0991s0001, Mapoly1035s0001, MapolyY_A0009
